Pathway: Fatty acid biosynthesis - Deinococcus irradiatisoli
KEGG pathway dez00061
Organism: Deinococcus irradiatisoli (Prokaryotes > Bacteria > Deinococcota > Deinococcus)
Derived from the reference map by orthology, which does not show that the pathway is active here.
Class: Metabolism > Lipid metabolism

## Fatty acid biosynthesis, elongation (module M00083, complete in this genome)
Step 1: Acetyl-[acyl-carrier protein] + Malonyl-[acyl-carrier protein] => Acetoacetyl-[acp]. Acetyl-[acyl-carrier protein] + Malonyl-[acyl-carrier protein] <=> Acetoacetyl-[acp] + CO2 + Acyl-carrier protein (R04355, EC 2.3.1.179). Catalysed by 3-oxoacyl-[acyl-carrier-protein] synthase II: fabF (DKM44_10980).
Step 2: Acetoacetyl-[acp] <=> (3R)-3-Hydroxybutanoyl-[acyl-carrier protein]. (3R)-3-Hydroxybutanoyl-[acyl-carrier protein] + NADP+ <=> Acetoacetyl-[acp] + NADPH + H+ (R04533, EC 1.1.1.100). Catalysed by 3-oxoacyl-[acyl-carrier protein] reductase: tmpR (DKM44_02705), DKM44_03280, DKM44_05040, fabG (DKM44_12225).
Step 3: (3R)-3-Hydroxybutanoyl-[acyl-carrier protein] <=> But-2-enoyl-[acyl-carrier protein]. (3R)-3-Hydroxybutanoyl-[acyl-carrier protein] <=> But-2-enoyl-[acyl-carrier protein] + H2O (R04428, EC 4.2.1.59). Catalysed by 3-hydroxyacyl-[acyl-carrier-protein] dehydratase: fabZ (DKM44_03365).
Step 4: But-2-enoyl-[acyl-carrier protein] <=> Butyryl-[acp]. Butyryl-[acp] + NAD+ <=> But-2-enoyl-[acyl-carrier protein] + NADH + H+ (R04429, EC 1.3.1.9). Catalysed by enoyl-[acyl-carrier protein] reductase I: DKM44_00080. Alternatively: Butyryl-[acp] + NADP+ <=> But-2-enoyl-[acyl-carrier protein] + NADPH + H+ (R04430, EC 1.3.1.10). Catalysed by enoyl-[acyl-carrier protein] reductase I: DKM44_00080.
Step 5: Butyryl-[acp] + Malonyl-[acyl-carrier protein] => 3-Oxohexanoyl-[acp]. Butyryl-[acp] + Malonyl-[acyl-carrier protein] <=> 3-Oxohexanoyl-[acp] + CO2 + Acyl-carrier protein (R04952, EC 2.3.1.179). Catalysed by 3-oxoacyl-[acyl-carrier-protein] synthase II: fabF.
Step 6: 3-Oxohexanoyl-[acp] <=> (3R)-3-Hydroxyhexanoyl-[acyl-carrier protein]. (3R)-3-Hydroxyhexanoyl-[acyl-carrier protein] + NADP+ <=> 3-Oxohexanoyl-[acp] + NADPH + H+ (R04953, EC 1.1.1.100). Catalysed by 3-oxoacyl-[acyl-carrier protein] reductase: tmpR, DKM44_03280, DKM44_05040, fabG.
Step 7: (3R)-3-Hydroxyhexanoyl-[acyl-carrier protein] <=> trans-Hex-2-enoyl-[acp]. (3R)-3-Hydroxyhexanoyl-[acyl-carrier protein] <=> trans-Hex-2-enoyl-[acp] + H2O (R04954, EC 4.2.1.59). Catalysed by 3-hydroxyacyl-[acyl-carrier-protein] dehydratase: fabZ.
Step 8: trans-Hex-2-enoyl-[acp] <=> Hexanoyl-[acp]. Hexanoyl-[acp] + NAD+ <=> trans-Hex-2-enoyl-[acp] + NADH + H+ (R04955, EC 1.3.1.9). Catalysed by enoyl-[acyl-carrier protein] reductase I: DKM44_00080. Alternatively: Hexanoyl-[acp] + NADP+ <=> trans-Hex-2-enoyl-[acp] + NADPH + H+ (R04956, EC 1.3.1.10). Catalysed by enoyl-[acyl-carrier protein] reductase I: DKM44_00080.
Step 9: Hexanoyl-[acp] + Malonyl-[acyl-carrier protein] => 3-Oxooctanoyl-[acp]. Hexanoyl-[acp] + Malonyl-[acyl-carrier protein] <=> 3-Oxooctanoyl-[acp] + CO2 + Acyl-carrier protein (R04957, EC 2.3.1.179). Catalysed by 3-oxoacyl-[acyl-carrier-protein] synthase II: fabF.
Step 10: 3-Oxooctanoyl-[acp] <=> (3R)-3-Hydroxyoctanoyl-[acyl-carrier protein]. (3R)-3-Hydroxyoctanoyl-[acyl-carrier protein] + NADP+ <=> 3-Oxooctanoyl-[acp] + NADPH + H+ (R04536, EC 1.1.1.100). Catalysed by 3-oxoacyl-[acyl-carrier protein] reductase: tmpR, DKM44_03280, DKM44_05040, fabG.
Step 11: (3R)-3-Hydroxyoctanoyl-[acyl-carrier protein] <=> trans-Oct-2-enoyl-[acp]. (3R)-3-Hydroxyoctanoyl-[acyl-carrier protein] <=> trans-Oct-2-enoyl-[acp] + H2O (R04537, EC 4.2.1.59). Catalysed by 3-hydroxyacyl-[acyl-carrier-protein] dehydratase: fabZ.
Step 12: trans-Oct-2-enoyl-[acp] <=> Octanoyl-[acp]. Octanoyl-[acp] + NAD+ <=> trans-Oct-2-enoyl-[acp] + NADH + H+ (R04958, EC 1.3.1.9). Catalysed by enoyl-[acyl-carrier protein] reductase I: DKM44_00080. Alternatively: Octanoyl-[acp] + NADP+ <=> trans-Oct-2-enoyl-[acp] + NADPH + H+ (R04959, EC 1.3.1.10). Catalysed by enoyl-[acyl-carrier protein] reductase I: DKM44_00080.
Step 13: Octanoyl-[acp] + Malonyl-[acyl-carrier protein] => 3-Oxodecanoyl-[acp]. Octanoyl-[acp] + Malonyl-[acyl-carrier protein] <=> 3-Oxodecanoyl-[acp] + CO2 + Acyl-carrier protein (R04960, EC 2.3.1.179). Catalysed by 3-oxoacyl-[acyl-carrier-protein] synthase II: fabF.
Step 14: 3-Oxodecanoyl-[acp] <=> (3R)-3-Hydroxydecanoyl-[acyl-carrier protein]. (3R)-3-Hydroxydecanoyl-[acyl-carrier protein] + NADP+ <=> 3-Oxodecanoyl-[acp] + NADPH (R04534, EC 1.1.1.100). Catalysed by 3-oxoacyl-[acyl-carrier protein] reductase: tmpR, DKM44_03280, DKM44_05040, fabG.
Step 15: (3R)-3-Hydroxydecanoyl-[acyl-carrier protein] <=> trans-Dec-2-enoyl-[acp]. (3R)-3-Hydroxydecanoyl-[acyl-carrier protein] <=> trans-Dec-2-enoyl-[acp] + H2O (R04535, EC 4.2.1.59). Catalysed by 3-hydroxyacyl-[acyl-carrier-protein] dehydratase: fabZ.
Step 16: trans-Dec-2-enoyl-[acp] <=> Decanoyl-[acp]. Decanoyl-[acp] + NAD+ <=> trans-Dec-2-enoyl-[acp] + NADH + H+ (R04961, EC 1.3.1.9). Catalysed by enoyl-[acyl-carrier protein] reductase I: DKM44_00080. Alternatively: Decanoyl-[acp] + NADP+ <=> trans-Dec-2-enoyl-[acp] + NADPH + H+ (R04962, EC 1.3.1.10). Catalysed by enoyl-[acyl-carrier protein] reductase I: DKM44_00080.
Step 17: Decanoyl-[acp] + Malonyl-[acyl-carrier protein] => 3-Oxododecanoyl-[acp]. Decanoyl-[acp] + Malonyl-[acyl-carrier protein] <=> 3-Oxododecanoyl-[acp] + CO2 + Acyl-carrier protein (R04963, EC 2.3.1.179). Catalysed by 3-oxoacyl-[acyl-carrier-protein] synthase II: fabF.
Step 18: 3-Oxododecanoyl-[acp] <=> (3R)-3-Hydroxydodecanoyl-[acyl-carrier protein]. (3R)-3-Hydroxydodecanoyl-[acyl-carrier protein] + NADP+ <=> 3-Oxododecanoyl-[acp] + NADPH + H+ (R04964, EC 1.1.1.100). Catalysed by 3-oxoacyl-[acyl-carrier protein] reductase: tmpR, DKM44_03280, DKM44_05040, fabG.
Step 19: (3R)-3-Hydroxydodecanoyl-[acyl-carrier protein] <=> trans-Dodec-2-enoyl-[acp]. (3R)-3-Hydroxydodecanoyl-[acyl-carrier protein] <=> trans-Dodec-2-enoyl-[acp] + H2O (R04965, EC 4.2.1.59). Catalysed by 3-hydroxyacyl-[acyl-carrier-protein] dehydratase: fabZ.
Step 20: trans-Dodec-2-enoyl-[acp] <=> Dodecanoyl-[acyl-carrier protein]. Dodecanoyl-[acyl-carrier protein] + NAD+ <=> trans-Dodec-2-enoyl-[acp] + NADH + H+ (R04724, EC 1.3.1.9). Catalysed by enoyl-[acyl-carrier protein] reductase I: DKM44_00080. Alternatively: Dodecanoyl-[acyl-carrier protein] + NADP+ <=> trans-Dodec-2-enoyl-[acp] + NADPH + H+ (R04725, EC 1.3.1.10). Catalysed by enoyl-[acyl-carrier protein] reductase I: DKM44_00080.
Step 21: Dodecanoyl-[acyl-carrier protein] + Malonyl-[acyl-carrier protein] => 3-Oxotetradecanoyl-[acp]. Dodecanoyl-[acyl-carrier protein] + Malonyl-[acyl-carrier protein] <=> 3-Oxotetradecanoyl-[acp] + CO2 + Acyl-carrier protein (R04726, EC 2.3.1.179). Catalysed by 3-oxoacyl-[acyl-carrier-protein] synthase II: fabF.
Step 22: 3-Oxotetradecanoyl-[acp] <=> (3R)-3-Hydroxytetradecanoyl-[acyl-carrier protein]. (3R)-3-Hydroxytetradecanoyl-[acyl-carrier protein] + NADP+ <=> 3-Oxotetradecanoyl-[acp] + NADPH + H+ (R04566, EC 1.1.1.100). Catalysed by 3-oxoacyl-[acyl-carrier protein] reductase: tmpR, DKM44_03280, DKM44_05040, fabG.
Step 23: (3R)-3-Hydroxytetradecanoyl-[acyl-carrier protein] <=> trans-Tetradec-2-enoyl-[acp]. (3R)-3-Hydroxytetradecanoyl-[acyl-carrier protein] <=> trans-Tetradec-2-enoyl-[acp] + H2O (R04568, EC 4.2.1.59). Catalysed by 3-hydroxyacyl-[acyl-carrier-protein] dehydratase: fabZ.
Step 24: trans-Tetradec-2-enoyl-[acp] <=> Tetradecanoyl-[acp]. Tetradecanoyl-[acp] + NAD+ <=> trans-Tetradec-2-enoyl-[acp] + NADH + H+ (R04966, EC 1.3.1.9). Catalysed by enoyl-[acyl-carrier protein] reductase I: DKM44_00080. Alternatively: Tetradecanoyl-[acp] + NADP+ <=> trans-Tetradec-2-enoyl-[acp] + NADPH + H+ (R04967, EC 1.3.1.10). Catalysed by enoyl-[acyl-carrier protein] reductase I: DKM44_00080.
Step 25: Tetradecanoyl-[acp] + Malonyl-[acyl-carrier protein] => 3-Oxohexadecanoyl-[acp]. Tetradecanoyl-[acp] + Malonyl-[acyl-carrier protein] <=> 3-Oxohexadecanoyl-[acp] + CO2 + Acyl-carrier protein (R04968, EC 2.3.1.179). Catalysed by 3-oxoacyl-[acyl-carrier-protein] synthase II: fabF.
Step 26: 3-Oxohexadecanoyl-[acp] <=> (3R)-3-Hydroxypalmitoyl-[acyl-carrier protein]. (3R)-3-Hydroxypalmitoyl-[acyl-carrier protein] + NADP+ <=> 3-Oxohexadecanoyl-[acp] + NADPH + H+ (R04543, EC 1.1.1.100). Catalysed by 3-oxoacyl-[acyl-carrier protein] reductase: tmpR, DKM44_03280, DKM44_05040, fabG.
Step 27: (3R)-3-Hydroxypalmitoyl-[acyl-carrier protein] <=> trans-Hexadec-2-enoyl-[acp]. (3R)-3-Hydroxypalmitoyl-[acyl-carrier protein] <=> trans-Hexadec-2-enoyl-[acp] + H2O (R04544, EC 4.2.1.59). Catalysed by 3-hydroxyacyl-[acyl-carrier-protein] dehydratase: fabZ.
Step 28: trans-Hexadec-2-enoyl-[acp] <=> Hexadecanoyl-[acp]. Hexadecanoyl-[acp] + NAD+ <=> trans-Hexadec-2-enoyl-[acp] + NADH + H+ (R04969, EC 1.3.1.9). Catalysed by enoyl-[acyl-carrier protein] reductase I: DKM44_00080. Alternatively: Hexadecanoyl-[acp] + NADP+ <=> trans-Hexadec-2-enoyl-[acp] + NADPH + H+ (R04970, EC 1.3.1.10). Catalysed by enoyl-[acyl-carrier protein] reductase I: DKM44_00080.

## Fatty acid biosynthesis, initiation (module M00082, complete in this genome)
Step 1: Acetyl-CoA <=> Malonyl-CoA. ATP + Acetyl-CoA + HCO3- <=> ADP + Orthophosphate + Malonyl-CoA (R00742, EC 6.4.1.2). Catalysed by acetyl-CoA carboxylase, biotin carboxylase subunit: accC (DKM44_11210); acetyl-CoA carboxylase carboxyl transferase subunit alpha: DKM44_00400; acetyl-CoA carboxylase carboxyl transferase subunit beta: DKM44_00405; acetyl-CoA carboxylase biotin carboxyl carrier protein: accB (DKM44_11215).
Step 2: Malonyl-CoA => Malonyl-[acyl-carrier protein]. Malonyl-CoA + Acyl-carrier protein <=> CoA + Malonyl-[acyl-carrier protein] (R01626, EC 2.3.1.39). Catalysed by [acyl-carrier-protein] S-malonyltransferase: fabD (DKM44_12235).
Step 3: From the substrate of step 1: Acetyl-CoA => Acetyl-[acyl-carrier protein]. Reaction R01624. No gene is listed for this step.
Step 4: Acetyl-[acyl-carrier protein] + Malonyl-[acyl-carrier protein] => Acetoacetyl-[acp]. Reaction R04355 (fabF), as in step 1 of module M00083.
- Alternative to steps 3-4: Acetyl-CoA + Malonyl-[acyl-carrier protein] => Acetoacetyl-[acp]. Acetyl-CoA + Malonyl-[acyl-carrier protein] <=> Acetoacetyl-[acp] + CoA + CO2 (R10707, EC 2.3.1.180). Catalysed by 3-oxoacyl-[acyl-carrier-protein] synthase III: DKM44_04315, DKM44_12240.

## Further reactions
- Hexadecanoic acid => Palmitoyl-CoA. ATP + Hexadecanoic acid + CoA <=> AMP + Palmitoyl-CoA + Diphosphate (R01280, EC 6.2.1.3). Catalysed by long-chain-fatty-acid---CoA ligase: DKM44_02630.
- Acyl-[acyl-carrier protein] + Malonyl-[acyl-carrier protein] => 3-Oxoacyl-[acyl-carrier protein]. Acyl-[acyl-carrier protein] + Malonyl-[acyl-carrier protein] <=> 3-Oxoacyl-[acyl-carrier protein] + CO2 + Acyl-carrier protein (R02768, EC 2.3.1.179). Catalysed by 3-oxoacyl-[acyl-carrier-protein] synthase II: fabF.
- 3-Oxoacyl-[acyl-carrier protein] <=> (3R)-3-Hydroxyacyl-[acyl-carrier protein]. (3R)-3-Hydroxyacyl-[acyl-carrier protein] + NADP+ <=> 3-Oxoacyl-[acyl-carrier protein] + NADPH + H+ (R02767, EC 1.1.1.100). Catalysed by 3-oxoacyl-[acyl-carrier protein] reductase: tmpR, DKM44_03280, DKM44_05040, fabG.
- (3R)-3-Hydroxyacyl-[acyl-carrier protein] <=> trans-2,3-Dehydroacyl-[acyl-carrier protein]. (3R)-3-Hydroxyacyl-[acyl-carrier protein] <=> trans-2,3-Dehydroacyl-[acyl-carrier protein] + H2O (R10208, EC 4.2.1.59). Catalysed by 3-hydroxyacyl-[acyl-carrier-protein] dehydratase: fabZ.
- trans-2,3-Dehydroacyl-[acyl-carrier protein] <=> Acyl-[acyl-carrier protein]. Acyl-[acyl-carrier protein] + NAD+ <=> trans-2,3-Dehydroacyl-[acyl-carrier protein] + NADH + H+ (R01403, EC 1.3.1.9). Catalysed by enoyl-[acyl-carrier protein] reductase I: DKM44_00080.
- trans-2,3-Dehydroacyl-[acyl-carrier protein] <=> Acyl-[acyl-carrier protein]. Acyl-[acyl-carrier protein] + NADP+ <=> trans-2,3-Dehydroacyl-[acyl-carrier protein] + NADPH + H+ (R01404, EC 1.3.1.10). Catalysed by enoyl-[acyl-carrier protein] reductase I: DKM44_00080.
- Hexadecanoyl-[acp] + Malonyl-[acyl-carrier protein] => 3-Oxostearoyl-[acp]. Hexadecanoyl-[acp] + Malonyl-[acyl-carrier protein] <=> 3-Oxostearoyl-[acp] + Acyl-carrier protein + CO2 (R07762, EC 2.3.1.179). Catalysed by 3-oxoacyl-[acyl-carrier-protein] synthase II: fabF.
- 3-Oxostearoyl-[acp] <=> (3R)-3-Hydroxyoctadecanoyl-[acyl-carrier protein]. 3-Oxostearoyl-[acp] + NADPH + H+ <=> (3R)-3-Hydroxyoctadecanoyl-[acyl-carrier protein] + NADP+ (R07763, EC 1.1.1.100). Catalysed by 3-oxoacyl-[acyl-carrier protein] reductase: tmpR, DKM44_03280, DKM44_05040, fabG.
- (3R)-3-Hydroxyoctadecanoyl-[acyl-carrier protein] <=> (2E)-Octadecenoyl-[acp]. (3R)-3-Hydroxyoctadecanoyl-[acyl-carrier protein] <=> (2E)-Octadecenoyl-[acp] + H2O (R07764, EC 2.3.1.-, 4.2.1.-). Catalysed by 3-hydroxyacyl-[acyl-carrier-protein] dehydratase: fabZ.
- (2E)-Octadecenoyl-[acp] <=> Octadecanoyl-[acyl-carrier protein]. (2E)-Octadecenoyl-[acp] + NADH + H+ <=> Octadecanoyl-[acyl-carrier protein] + NAD+ (R07765, EC 1.3.1.9). Catalysed by enoyl-[acyl-carrier protein] reductase I: DKM44_00080.
- Octadecanoyl-[acyl-carrier protein] => Oleoyl-[acyl-carrier protein]. Octadecanoyl-[acyl-carrier protein] + 2 Reduced ferredoxin + Oxygen + 2 H+ <=> Oleoyl-[acyl-carrier protein] + 2 Oxidized ferredoxin + 2 H2O (R03370, EC 1.14.19.2). Catalysed by acyl-[acyl-carrier protein] desaturase: DKM44_01390.
- Hexadecanoyl-[acp] => Hexadecenoyl-[acyl-carrier protein]. Hexadecanoyl-[acp] + 2 Reduced ferredoxin + Oxygen + 2 H+ <=> Hexadecenoyl-[acyl-carrier protein] + 2 Oxidized ferredoxin + 2 H2O (R08161, EC 1.14.19.2). Catalysed by acyl-[acyl-carrier protein] desaturase: DKM44_01390.
- Long-chain fatty acid => Long-chain acyl-CoA. ATP + Long-chain fatty acid + CoA <=> AMP + Diphosphate + Long-chain acyl-CoA (R00390, EC 6.2.1.3). Catalysed by long-chain-fatty-acid---CoA ligase: DKM44_02630.

## Other genes on the map
- acpP (DKM44_10975): acyl carrier protein [K02078]

## Modules complete in this genome
- beta-Oxidation, acyl-CoA synthesis (M00086)
- Fatty acid biosynthesis, initiation (M00082)
- Fatty acid biosynthesis, elongation (M00083)
